Pathway: Biotin metabolism - Terrirhizobium terrae
KEGG pathway asit00780
Organism: Terrirhizobium terrae (Prokaryotes > Bacteria > Alphaproteobacteria > Terrirhizobium)
Derived from the reference map by orthology, which does not show that the pathway is active here.
Class: Metabolism > Metabolism of cofactors and vitamins

Pimeloyl-ACP biosynthesis, BioC-BioH pathway, malonyl-ACP => pimeloyl-ACP (module M00572, partly present):
1. Malonyl-[acyl-carrier protein] => Malonyl-[acp] methyl ester. Reaction R09543. No gene is listed for this step.
2. Malonyl-[acp] methyl ester => 3-Ketoglutaryl-[acp] methyl ester. Malonyl-[acp] methyl ester + Malonyl-[acyl-carrier protein] <=> 3-Ketoglutaryl-[acp] methyl ester + CO2 + Acyl-carrier protein (R10115, EC 2.3.1.179, 2.3.1.41). Catalysed by 3-oxoacyl-[acyl-carrier-protein] synthase I: fabB (N7E02_15895); 3-oxoacyl-[acyl-carrier-protein] synthase II: fabF (N7E02_22525), N7E02_25995.
3. 3-Ketoglutaryl-[acp] methyl ester => 3-Hydroxyglutaryl-[acp] methyl ester. 3-Ketoglutaryl-[acp] methyl ester + NADPH + H+ <=> 3-Hydroxyglutaryl-[acp] methyl ester + NADP+ (R10116, EC 1.1.1.100). Catalysed by 3-oxoacyl-[acyl-carrier protein] reductase: N7E02_00130, N7E02_05920, N7E02_06030, N7E02_06160, N7E02_06260, N7E02_13940, N7E02_21840, fabG (N7E02_22515).
4. 3-Hydroxyglutaryl-[acp] methyl ester => Enoylglutaryl-[acp] methyl ester. 3-Hydroxyglutaryl-[acp] methyl ester <=> Enoylglutaryl-[acp] methyl ester + H2O (R10117, EC 4.2.1.59). Catalysed by 3-hydroxyacyl-[acyl-carrier-protein] dehydratase: N7E02_26005, fabZ (N7E02_27110).
5. Enoylglutaryl-[acp] methyl ester => Glutaryl-[acp] methyl ester. Enoylglutaryl-[acp] methyl ester + NADPH + H+ <=> Glutaryl-[acp] methyl ester + NADP+ (R10118, EC 1.3.1.10). Catalysed by enoyl-[acyl-carrier protein] reductase I: fabI (N7E02_15890), fabI (N7E02_20265).
6. Glutaryl-[acp] methyl ester => 3-Ketopimeloyl-[acp] methyl ester. Glutaryl-[acp] methyl ester + Malonyl-[acyl-carrier protein] <=> 3-Ketopimeloyl-[acp] methyl ester + CO2 + Acyl-carrier protein (R10119, EC 2.3.1.179, 2.3.1.41). Catalysed by 3-oxoacyl-[acyl-carrier-protein] synthase I: fabB; 3-oxoacyl-[acyl-carrier-protein] synthase II: fabF, N7E02_25995.
7. 3-Ketopimeloyl-[acp] methyl ester => 3-Hydroxypimeloyl-[acp] methyl ester. 3-Ketopimeloyl-[acp] methyl ester + NADPH + H+ <=> 3-Hydroxypimeloyl-[acp] methyl ester + NADP+ (R10120, EC 1.1.1.100). Catalysed by 3-oxoacyl-[acyl-carrier protein] reductase: N7E02_00130, N7E02_05920, N7E02_06030, N7E02_06160, N7E02_06260, N7E02_13940, N7E02_21840, fabG.
8. 3-Hydroxypimeloyl-[acp] methyl ester => Enoylpimeloyl-[acp] methyl ester. 3-Hydroxypimeloyl-[acp] methyl ester <=> Enoylpimeloyl-[acp] methyl ester + H2O (R10121, EC 4.2.1.59). Catalysed by 3-hydroxyacyl-[acyl-carrier-protein] dehydratase: N7E02_26005, fabZ.
9. Enoylpimeloyl-[acp] methyl ester => Pimeloyl-[acyl-carrier protein] methyl ester. Enoylpimeloyl-[acp] methyl ester + NADPH + H+ <=> Pimeloyl-[acyl-carrier protein] methyl ester + NADP+ (R10122, EC 1.3.1.10). Catalysed by enoyl-[acyl-carrier protein] reductase I: fabI.
10. Pimeloyl-[acyl-carrier protein] methyl ester => Pimeloyl-[acyl-carrier protein]. Reaction R09725. No gene is listed for this step.

Further reactions:
* Biotin => Biotinyl-5'-AMP. ATP + Biotin <=> Diphosphate + Biotinyl-5'-AMP (R01074, EC 6.3.4.15). Catalysed by BirA family transcriptional regulator, biotin operon repressor / biotin---[acetyl-CoA-carboxylase] ligase: N7E02_23475.
* Biotinyl-5'-AMP => Holo-[carboxylase]. Biotinyl-5'-AMP + Apo-[carboxylase] <=> AMP + Holo-[carboxylase] (R05145, EC 6.3.4.15). Catalysed by BirA family transcriptional regulator, biotin operon repressor / biotin---[acetyl-CoA-carboxylase] ligase: N7E02_23475.
